# RNA processing > organelle machinery

Organism: Aquilegia oxysepala
Source: MapMan bin assignment (PLAZA 5.0)

RNA processing > organelle machinery > ribonuclease activities (12):
Aqoxy1G00512, Aqoxy2G02218, Aqoxy2G03331, Aqoxy3G01499, Aqoxy3G02224, Aqoxy3G02862, Aqoxy4G00591, Aqoxy4G00685, Aqoxy5G01364, Aqoxy5G02078, Aqoxy7G03338, Aqoxy7G04049

RNA processing > organelle machinery > plastidial mRNA stabilisation (4):
Aqoxy2G01858 Aqoxy3G01290 Aqoxy3G02321 Aqoxy5G03669

RNA processing > organelle machinery > RNA modification (65):
Aqoxy3G02067, Aqoxy1G03984, Aqoxy5G02142, Aqoxy4G00275, Aqoxy5G03804, Aqoxy7G03823, Aqoxy7G02249, Aqoxy4G00384, Aqoxy7G04076, Aqoxy1G01837, Aqoxy2G00422, Aqoxy7G02535, Aqoxy3G03691, Aqoxy1G01853, Aqoxy4G00291, Aqoxy2G02635, Aqoxy2G02877, Aqoxy1G03800, Aqoxy4G00826, Aqoxy1G01393, Aqoxy6G01696, Aqoxy3G03843, Aqoxy5G00172, Aqoxy6G00206, Aqoxy3G00090,
Aqoxy2G01594, Aqoxy7G01965, Aqoxy2G01977, Aqoxy6G00060, Aqoxy3G03051, Aqoxy1G00818, Aqoxy5G01086, Aqoxy1G02917, Aqoxy7G01928, Aqoxy2G01315, Aqoxy2G03066, Aqoxy1G00300, Aqoxy1G01553, Aqoxy1G00200, Aqoxy3G03238, Aqoxy4G01909, Aqoxy5G03173, Aqoxy2G01237, Aqoxy3G04104, Aqoxy7G04011, Aqoxy1G00227, Aqoxy5G00393, Aqoxy3G03373, Aqoxy7G01972, Aqoxy5G04311,
Aqoxy5G02815, Aqoxy2G00921, Aqoxy6G03041, Aqoxy5G00461, Aqoxy2G01544, Aqoxy3G00041, Aqoxy7G02016, Aqoxy1G03175, Aqoxy1G03834, Aqoxy2G03287, Aqoxy3G02796, Aqoxy6G00407, Aqoxy2G03048, Aqoxy2G03938, Aqoxy1G02530

RNA processing > organelle machinery > pre-mRNA splicing (38):
Aqoxy5G01872, Aqoxy3G03150, Aqoxy7G02983, Aqoxy7G04018, Aqoxy3G03077, Aqoxy5G01251, Aqoxy2G00045, Aqoxy1G00295, Aqoxy5G00121, Aqoxy5G04186, Aqoxy7G01745, Aqoxy1G01714, Aqoxy3G03101, Aqoxy7G00693, Aqoxy1G01367, Aqoxy5G00328, Aqoxy3G00884, Aqoxy6G02812, Aqoxy7G03909, Aqoxy5G02781, Aqoxy3G00346, Aqoxy5G02879, Aqoxy3G03484, Aqoxy6G00302, Aqoxy3G02430,
Aqoxy4G02721, Aqoxy6G00497, Aqoxy5G03747, Aqoxy7G00136, Aqoxy3G00226, Aqoxy3G02548, Aqoxy1G03257, Aqoxy7G00567, Aqoxy7G01368, Aqoxy2G03191, Aqoxy3G00246, Aqoxy5G01927, Aqoxy7G02614

RNA processing > organelle machinery > post-transcriptional gene expression regulation (13):
Aqoxy5G00864, Aqoxy5G02843, Aqoxy1G01457, Aqoxy4G03187, Aqoxy6G02787, Aqoxy2G03122, Aqoxy4G00056, Aqoxy5G04293, Aqoxy1G04248, Aqoxy3G02461, Aqoxy7G02351, Aqoxy5G01043, Aqoxy5G02018

Identifier: 16.11
Parent bin: RNA processing
Child terms with annotated genes: RNA processing > organelle machinery > ribonuclease activities (12); RNA processing > organelle machinery > plastidial mRNA stabilisation (4); RNA processing > organelle machinery > RNA modification (65); RNA processing > organelle machinery > pre-mRNA splicing (38); RNA processing > organelle machinery > post-transcriptional gene expression regulation (13)
